Sulfur metabolism in Micrococcus luteus RIT324w
Subsystem of AGORA2 Micrococcus luteus RIT324w, a genome-scale metabolic model of Micrococcus luteus RIT324w, version 2.01. It holds 5 reactions and 6 genes.
Reactions are grouped by the subsystem they have in other AGORA2 strains.

- 3 Oxidized ferredoxin + 3 Water + Hydrogen sulfide <-> 3 Reduced ferredoxin + 2 proton + Sulfite in the cytoplasm. Sulfite reductase (ferredoxin) (EC 1.8.7.1), encoded by Micrococcus_luteus_RIT324w__.RAST.CDS.2023.
- AMP + Flavin adenine dinucleotide oxidized + 2 proton + Sulfite <-> 5-adenylyl sulfate(2-) + Flavin adenine dinucleotide reduced in the cytoplasm. AMP,sulfite:(FAD) oxidoreductase (EC 1.8.99.2), no gene assigned.
- ATP + GTP + Water + sulfate -> 5-adenylyl sulfate(2-) + GDP + hydrogenphosphate + Diphosphate in the cytoplasm. Sulfate adenyltransferase (EC 2.7.7.4), encoded by Micrococcus_luteus_RIT324w__.RAST.CDS.2025 and Micrococcus_luteus_RIT324w__.RAST.CDS.2026.
- Water + Phosphoadenosine phosphosulfate + Reduced thioredoxin -> AMP + 2 proton + hydrogenphosphate + Sulfite + Oxidized thioredoxin in the cytoplasm. AMP,sulfite:thioredoxin-disulfide oxidoreductase(adenosine-5-phosphosulfate-forming) (EC 1.8.4.10), encoded by Micrococcus_luteus_RIT324w__.RAST.CDS.2024 and Micrococcus_luteus_RIT324w__.RAST.CDS.2024.
- proton + Nicotinamide adenine dinucleotide phosphate - reduced + Oxidized thioredoxin <-> Nicotinamide adenine dinucleotide phosphate + Reduced thioredoxin in the cytoplasm. Thioredoxin reductase (EC 1.8.1.9), encoded by Micrococcus_luteus_RIT324w__.RAST.CDS.758 or Micrococcus_luteus_RIT324w__.RAST.CDS.695.

Genes: Micrococcus_luteus_RIT324w__.RAST.CDS.2023, Micrococcus_luteus_RIT324w__.RAST.CDS.2024, Micrococcus_luteus_RIT324w__.RAST.CDS.2025, Micrococcus_luteus_RIT324w__.RAST.CDS.2026, Micrococcus_luteus_RIT324w__.RAST.CDS.758, Micrococcus_luteus_RIT324w__.RAST.CDS.695